External stimuli response > pathogen > effector-triggered immunity (ETI) network > immunity suppressor protein (SOBER/TIPSY)
Tripterygium wilfordii, MapMan bin assignment (PLAZA 5.0)

Identifier: 26.9.2.6
Parent bin: External stimuli response > pathogen > effector-triggered immunity (ETI) network

Genes assigned to this bin (1):
- TWI38G1545
